Organism: Panicum hallii
Source: MapMan bin assignment (PLAZA 5.0)

Endonuclease (1):
Pahal.4G310900

Formation factor (1):
Pahal.2G029400

Crosslink repair helicase (1):
Pahal.2G441900

MapMan bin: Cell cycle organisation > mitosis and meiosis > meiotic recombination > meiotic crossover > class II interference-insensitive crossover pathway > MUS81-independent pathway
Identifier: 13.3.5.5.2.2
Parent bin: Cell cycle organisation > mitosis and meiosis > meiotic recombination > meiotic crossover > class II interference-insensitive crossover pathway
Child terms with annotated genes: Cell cycle organisation > mitosis and meiosis > meiotic recombination > meiotic crossover > class II interference-insensitive crossover pathway > MUS81-independent pathway > endonuclease (FAN1) (1); Cell cycle organisation > mitosis and meiosis > meiotic recombination > meiotic crossover > class II interference-insensitive crossover pathway > MUS81-independent pathway > meiotic crossover formation factor (FANCD2) (1); Cell cycle organisation > mitosis and meiosis > meiotic recombination > meiotic crossover > class II interference-insensitive crossover pathway > MUS81-independent pathway > crosslink repair helicase (HRQ1) (1)
